Polypeptide chain elongation in Rarobacter faecitabidus

Class: Protein biosynthesis. Proteins placed by automatic annotation (unreviewed entries).

Other members. Genes: efp (FB461_0950, A0A542ZW30)
